Selenocysteinyl-tRNA(Sec) biosynthesis in Allofranklinella schreckenbergeri

Class: Aminoacyl-tRNA biosynthesis. Proteins placed by automatic annotation (unreviewed entries).

Sub-pathway: L-seryl-tRNA(Sec) from L-serine and tRNA(Sec)
Step 1 of 1: serine--tRNA ligase (EC 6.1.1.11). Genes: serS (EBQ25_01210, A0A3M6QIE6)
  tRNA(Sec) + L-serine + ATP = L-seryl-tRNA(Sec) + AMP + diphosphate + H(+) [RHEA:42580]
  tRNA(Ser) + L-serine + ATP = L-seryl-tRNA(Ser) + AMP + diphosphate + H(+) [RHEA:12292]

Sub-pathway: selenocysteinyl-tRNA(Sec) from L-seryl-tRNA(Sec) (bacterial route)
Step 1 of 1: L-seryl-tRNA(Sec) selenium transferase (EC 2.9.1.1). Genes: selA (EBQ25_12145, A0A3M6PVG5)
  L-seryl-tRNA(Sec) + selenophosphate + H(+) = L-selenocysteinyl-tRNA(Sec) + phosphate [RHEA:22728]
